# Migut.A00127 targets

Organism: Mimulus guttatus
Source: PlantRegMap
Method: promoter scan with the factor's binding motif, no further support

Genes with the motif in their promoter (707):
Migut.J01295, Migut.H00578, Migut.D02402, Migut.F00747, Migut.M01059, Migut.L01767, Migut.M01220, Migut.J00787, Migut.A01070, Migut.J01608, Migut.K00683, Migut.I00795, Migut.A00509, Migut.C01314, Migut.L01201, Migut.E00163, Migut.N00927, Migut.J01505, Migut.N03196, Migut.B01079, Migut.C01307, Migut.B00218, Migut.J01032, Migut.D02460, Migut.L01714,
Migut.K00239, Migut.K00725, Migut.H00385, Migut.N02364, Migut.M01961, Migut.G00825, Migut.M00135, Migut.H00857, Migut.A01084, Migut.K01078, Migut.G00186, Migut.H01341, Migut.C01136, Migut.J01272, Migut.O00782, Migut.N03080, Migut.H02121, Migut.B00598, Migut.M00656, Migut.B01105, Migut.D00535, Migut.N00952, Migut.A00391, Migut.M01663, Migut.I00409,
Migut.I00343, Migut.I00451, Migut.N01303, Migut.M01719, Migut.B01153, Migut.E00259, Migut.J00720, Migut.C00826, Migut.A00057, Migut.H02202, Migut.J01053, Migut.L00661, Migut.C01090, Migut.G01052, Migut.E01444, Migut.C01005, Migut.H01620, Migut.E00969, Migut.H01428, Migut.D01022, Migut.C00227, Migut.N02967, Migut.H00259, Migut.A00665, Migut.C00568,
Migut.D00638, Migut.G00084, Migut.M01479, Migut.A01175, Migut.N02057, Migut.M00202, Migut.A00948, Migut.N01195, Migut.N00732, Migut.N00964, Migut.H02548, Migut.J00644, Migut.M00219, Migut.F00592, Migut.H00308, Migut.H01440, Migut.J00485, Migut.E00136, Migut.N01510, Migut.L00262, Migut.A00163, Migut.N02825, Migut.O00311, Migut.C00164, Migut.M01229,
Migut.H02302, Migut.I01030, Migut.H01110, Migut.F01324, Migut.L01133, Migut.N03216, Migut.H01111, Migut.O00921, Migut.D01232, Migut.N00577, Migut.H00854, Migut.I00194, Migut.B01060, Migut.I00055, Migut.A00717, Migut.H00191, Migut.D02387, Migut.M01838, Migut.K00733, Migut.G00702, Migut.J01251, Migut.E00116, Migut.M00624, Migut.C00133, Migut.F01984,
Migut.H01568, Migut.C00601, Migut.H01419, Migut.D02197, Migut.D02028, Migut.K01275, Migut.H01623, Migut.K01448, Migut.B01107, Migut.N02723, Migut.H01402, Migut.M00972, Migut.A00714, Migut.K00486, Migut.I00967, Migut.N01476, Migut.C01139, Migut.E01318, Migut.M00661, Migut.B00894, Migut.J01020, Migut.G00613, Migut.J00079, Migut.F01210, Migut.H01320,
Migut.N02360, Migut.L01399, Migut.M01241, Migut.C00646, Migut.L00530, Migut.L00216, Migut.D00164, Migut.H01898, Migut.D00260, Migut.H02205, Migut.J00849, Migut.B00965, Migut.N01515, Migut.I00931, Migut.C01114, Migut.D02400, Migut.M01453, Migut.A00129, Migut.O00629, Migut.L00007, Migut.I00247, Migut.G00534, Migut.B00622, Migut.K01461, Migut.K00247,
Migut.F00243, Migut.M00933, Migut.M00290, Migut.N00312, Migut.B00754, Migut.C00706, Migut.L01594, Migut.H02210, Migut.F00735, Migut.K00695, Migut.I00123, Migut.M00414, Migut.I00487, Migut.B01152, Migut.B01634, Migut.I00244, Migut.N02269, Migut.G00324, Migut.K00774, Migut.E01335, Migut.F00012, Migut.O00204, Migut.G00947, Migut.F00141, Migut.A00231,
Migut.D00209, Migut.J00356, Migut.L00401, Migut.K00962, Migut.G00564, Migut.H02083, Migut.N02903, Migut.D00926, Migut.H00384, Migut.D00361, Migut.N00999, Migut.L00261, Migut.L01365, Migut.J01149, Migut.L00117, Migut.B01481, Migut.F01897, Migut.I00921, Migut.F01811, Migut.B01118, Migut.M00784, Migut.M00193, Migut.H01299, Migut.B00703, Migut.C01380,
Migut.M01638, Migut.J00524, Migut.J00964, Migut.F00011, Migut.L01695, Migut.E01429, Migut.I00434, Migut.C00827, Migut.F00359, Migut.F00862, Migut.N01203, Migut.N00931, Migut.E00348, Migut.N02882, Migut.D01020, Migut.N00180, Migut.H02078, Migut.N00024, Migut.K00032, Migut.B01819, Migut.L00389, Migut.O00447, Migut.N02497, Migut.B01342, Migut.F01325,
Migut.B01078, Migut.H01512, Migut.A00472, Migut.N02301, Migut.F00755, Migut.E00568, Migut.H01313, Migut.E00286, Migut.B01001, Migut.F01697, Migut.G00863, Migut.F00027, Migut.O00735, Migut.N00467, Migut.D01187, Migut.C00892, Migut.J00190, Migut.C00778, Migut.B01835, Migut.N02478, Migut.B01134, Migut.I00329, Migut.A00175, Migut.H01113, Migut.M00619,
Migut.G01101, Migut.M01934, Migut.J00941, Migut.B00301, Migut.O00055, Migut.G01313, Migut.H02044, Migut.E01174, Migut.I01123, Migut.A01004, Migut.E00497, Migut.A00598, Migut.H01712, Migut.M00954, Migut.K00768, Migut.D00159, Migut.H01003, Migut.J01566, Migut.M01674, Migut.K00966, Migut.G00093, Migut.J01334, Migut.K01185, Migut.E00162, Migut.F00970,
Migut.F01399, Migut.J01660, Migut.N03202, Migut.D00081, Migut.F01344, Migut.F01937, Migut.N02180, Migut.K00482, Migut.M01590, Migut.M01717, Migut.E01063, Migut.L01565, Migut.I00661, Migut.D02322, Migut.B00785, Migut.J01672, Migut.N02128, Migut.G00240, Migut.E01095, Migut.K01211, Migut.N02531, Migut.L00013, Migut.J00844, Migut.J00132, Migut.N01778,
Migut.G00931, Migut.A00153, Migut.D00704, Migut.L00853, Migut.M00589, Migut.D02418, Migut.B01550, Migut.E01806, Migut.A00001, Migut.I00218, Migut.H01441, Migut.D01621, Migut.J01408, Migut.E01103, Migut.C01346, Migut.D02304, Migut.C01182, Migut.L01153, Migut.D01904, Migut.H00856, Migut.O00659, Migut.F00506, Migut.I00214, Migut.N00746, Migut.C01022,
Migut.H00222, Migut.M01523, Migut.D00610, Migut.H02478, Migut.N00538, Migut.M00732, Migut.K00272, Migut.N01844, Migut.N02245, Migut.G00135, Migut.F00932, Migut.A00084, Migut.L01248, Migut.E01710, Migut.H00749, Migut.D00801, Migut.B00039, Migut.I01047, Migut.A00056, Migut.C00937, Migut.B00986, Migut.H01942, Migut.M00432, Migut.B01106, Migut.H00140,
Migut.F00968, Migut.B00419, Migut.B01833, Migut.K00089, Migut.M00126, Migut.B00488, Migut.N01390, Migut.B01486, Migut.E01701, Migut.L01776, Migut.J00652, Migut.K01462, Migut.J00016, Migut.I00088, Migut.F00160, Migut.C01348, Migut.B00753, Migut.G00125, Migut.F01333, Migut.L01261, Migut.D00221, Migut.M01900, Migut.J00899, Migut.G00946, Migut.A00444,
Migut.I00491, Migut.B01872, Migut.N02321, Migut.A00779, Migut.B00823, Migut.D00559, Migut.D00284, Migut.E00791, Migut.M01937, Migut.A00857, Migut.H01234, Migut.B01150, Migut.A01176, Migut.D00904, Migut.N00339, Migut.H02483, Migut.H00750, Migut.G00270, Migut.M01962, Migut.H00418, Migut.J01656, Migut.B01620, Migut.C00190, Migut.J01519, Migut.J01243,
Migut.F00437, Migut.K00046, Migut.E00856, Migut.M01097, Migut.B00646, Migut.B00109, Migut.E00801, Migut.B00068, Migut.M01104, Migut.H01451, Migut.H00960, Migut.F00294, Migut.H00495, Migut.D01853, Migut.I00782, Migut.E01423, Migut.D00311, Migut.I00191, Migut.N00803, Migut.H01626, Migut.F01185, Migut.O00670, Migut.J00667, Migut.H01686, Migut.N02172,
Migut.A01129, Migut.E01735, Migut.H02145, Migut.F00447, Migut.M01706, Migut.J01257, Migut.H00682, Migut.N03237, Migut.N00631, Migut.L00392, Migut.I00146, Migut.A00086, Migut.O00746, Migut.G00202, Migut.K01345, Migut.J01249, Migut.H02022, Migut.C01205, Migut.H01228, Migut.L00846, Migut.M01623, Migut.F01036, Migut.H02286, Migut.D01194, Migut.D00689,
Migut.H01528, Migut.G01314, Migut.M01985, Migut.N00184, Migut.F01339, Migut.L01741, Migut.C00524, Migut.I00322, Migut.N02040, Migut.H01017, Migut.L01450, Migut.K00151, Migut.I00012, Migut.N03066, Migut.M00360, Migut.N00761, Migut.N02218, Migut.N01964, Migut.N02480, Migut.I00914, Migut.E01397, Migut.N02549, Migut.H01363, Migut.K01391, Migut.B01525,
Migut.H02206, Migut.M01788, Migut.I00266, Migut.N02679, Migut.M00479, Migut.M00167, Migut.L01115, Migut.A00083, Migut.H01043, Migut.N01216, Migut.M01912, Migut.M01938, Migut.F00678, Migut.G00561, Migut.H01063, Migut.M01326, Migut.I00541, Migut.B01378, Migut.I00455, Migut.E00454, Migut.K00993, Migut.N00596, Migut.N02712, Migut.L01397, Migut.A00279,
Migut.D00910, Migut.N02468, Migut.O00237, Migut.N01711, Migut.H00268, Migut.M01540, Migut.D01749, Migut.H01117, Migut.N00636, Migut.N02197, Migut.I00093, Migut.B00942, Migut.J01227, Migut.L01782, Migut.L00348, Migut.N02323, Migut.N03337, Migut.D01563, Migut.J01092, Migut.N00837, Migut.K01101, Migut.L00087, Migut.M00617, Migut.O00461, Migut.C00387,
Migut.M00293, Migut.E01715, Migut.L00741, Migut.L00612, Migut.N03139, Migut.L00256, Migut.M01725, Migut.F00527, Migut.F00453, Migut.I00966, Migut.F00016, Migut.D00368, Migut.G01213, Migut.L01969, Migut.D00976, Migut.M00076, Migut.B00623, Migut.A00680, Migut.A00348, Migut.B00935, Migut.M01212, Migut.C00353, Migut.J01691, Migut.M02028, Migut.D00849,
Migut.J00307, Migut.N00101, Migut.N00846, Migut.E01178, Migut.B01817, Migut.B00892, Migut.I01083, Migut.F01263, Migut.N00383, Migut.J00740, Migut.H00713, Migut.A00087, Migut.H02417, Migut.B01473, Migut.N03299, Migut.N02322, Migut.B00532, Migut.D01789, Migut.M00165, Migut.N02187, Migut.G00325, Migut.G00543, Migut.D00709, Migut.H00098, Migut.L00200,
Migut.J01337, Migut.N01025, Migut.J01214, Migut.B01558, Migut.E00869, Migut.M00783, Migut.F01898, Migut.N01238, Migut.A01060, Migut.N00977, Migut.L01706, Migut.L01271, Migut.H00888, Migut.L01309, Migut.E00899, Migut.J00083, Migut.C00606, Migut.A00994, Migut.I01107, Migut.L00735, Migut.M00244, Migut.M01379, Migut.M00769, Migut.M00534, Migut.E00949,
Migut.A00642, Migut.N02526, Migut.N01375, Migut.D02571, Migut.N03140, Migut.M01777, Migut.F00778, Migut.I00934, Migut.E00189, Migut.E00713, Migut.N01090, Migut.N02744, Migut.E00564, Migut.D02489, Migut.D01748, Migut.E01501, Migut.N02930, Migut.H00630, Migut.N01828, Migut.M01708, Migut.E00056, Migut.I01201, Migut.M01741, Migut.M01115, Migut.N02228,
Migut.D02343, Migut.H01531, Migut.C00330, Migut.A00134, Migut.F00078, Migut.D02293, Migut.E00758, Migut.E00644, Migut.K01466, Migut.F01011, Migut.I00690, Migut.H02513, Migut.N03159, Migut.L01070, Migut.F01157, Migut.K01293, Migut.N01147, Migut.H01281, Migut.O00220, Migut.D00571, Migut.D00154, Migut.F01810, Migut.J00832, Migut.B01149, Migut.F00610,
Migut.L01913, Migut.E01238, Migut.O00621, Migut.L00355, Migut.E00807, Migut.I00028, Migut.M01903, Migut.H01665, Migut.F01605, Migut.L00573, Migut.E01186, Migut.M01574, Migut.K01447, Migut.F02037, Migut.D02412, Migut.K00131, Migut.H01961, Migut.L01398, Migut.C00095, Migut.L01324, Migut.A00162, Migut.B01873, Migut.H00865, Migut.H02533, Migut.B00400,
Migut.D01208, Migut.A00367, Migut.N02411, Migut.H01664, Migut.M01062, Migut.M00235, Migut.N01775
